# Cell wall organisation > pectin > homogalacturonan > modification and degradation > pectin methylesterase

Organism: Oryza brachyantha
Source: MapMan bin assignment (PLAZA 5.0)

Genes assigned to this bin (34):
OB01G33210 LOC102718881 LOC102720066 OB04G33800 LOC102710352 OB09G27080 OB11G26460 OB09G17880 LOC102719516 OB07G32700 OB03G24100 OB04G28080 LOC102700893 OB01G18710 LOC102703420 LOC102721690 OB11G13690 LOC102716231 OB01G19930 OB01G22890 OB03G29710 OB01G42380 OB01G39420 OB01G22870 OB10G17410
OB01G22320 OB05G30780 OB07G31600 OB12G22870 LOC102723054 OB04G22180 OB07G27320 LOC102701900 LOC102701569

Identifier: 21.3.1.2.1
Parent bin: Cell wall organisation > pectin > homogalacturonan > modification and degradation
